Cell cycle organisation > cytokinesis > phragmoplast disassembly > NACK-PQR signalling pathway > MAP-kinase (NRK/MPK)
Musa acuminata, MapMan bin assignment (PLAZA 5.0)

Identifier: 13.4.4.1.4
Parent bin: Cell cycle organisation > cytokinesis > phragmoplast disassembly > NACK-PQR signalling pathway

Genes assigned to this bin (10):
Ma02_g21170, Ma10_g06650, Ma04_g11630, Ma04_g04500, Ma05_g06410, Ma09_g04230, Ma04_g05600, Ma04_g12170, Ma11_g02790, Ma06_g34790
